Organism: Homo sapiens
Evidence: text mining, prediction, high-throughput screens or automatic expansion of pathway diagrams; not curated as such by hand

Text-mined or predicted regulation:
- AR (Androgen receptor) regulates transcription of [this gene product] [HTRIdb, ReMap, DoRothEA confidence D; PMID 20610535]
- Transcription factors without a cited paper, each regulates transcription of [this gene product]: CEBPA, CTCF, E2F4, ESR1, ETS1, FOS, GATA3, PRDM14, STAT1, TFAP2C, TP53, ZNF263 [PAZAR, DoRothEA confidence D]; FOXA1 [PAZAR, ReMap, DoRothEA confidence B]; FOXO1, GTF2B, MEF2B, PGR, RFX5, TFAP2A [ReMap, DoRothEA confidence D]; NCOA3 [ARACNe-GTEx, ReMap, DoRothEA confidence C]

Target: ATOSA
Identifier: Q32MH5
Protein name: Atos homolog protein A